Organism: Centropus bengalensis. Proteins placed by automatic annotation (unreviewed entries).

Sub-pathway: UDP-alpha-D-xylose from UDP-alpha-D-glucuronate
Step 1 of 1: UDP-glucuronate decarboxylase (EC 4.1.1.35). Genes: Uxs1 (CENBEN_R07790, A0A852LT09)
  UDP-alpha-D-glucuronate + H(+) = UDP-alpha-D-xylose + CO2 [RHEA:23916]

Pathway: UDP-alpha-D-xylose biosynthesis (nucleotide-sugar biosynthesis) in Centropus bengalensis.
